# Benzoate degradation - Thermococcus radiotolerans
KEGG pathway trl00362
Organism: Thermococcus radiotolerans (Prokaryotes > Archaea > Methanobacteriota > Thermococcus)
Projected from a reference pathway through KEGG orthologs, so not all of it need apply to this organism.
Class: Metabolism > Xenobiotics biodegradation and metabolism

[Reactions]
* 2-Hydroxymuconate <=> gamma-Oxalocrotonate (R03966, EC 5.3.2.6). Catalysed by 4-oxalocrotonate tautomerase: A3L10_04815.
* Acetoacetyl-CoA => Acetyl-CoA. 2 Acetyl-CoA <=> CoA + Acetoacetyl-CoA (R00238, EC 2.3.1.9). Catalysed by acetyl-CoA C-acetyltransferase: A3L10_06660.
* Glutaconyl-1-CoA => Crotonoyl-CoA. Glutaconyl-1-CoA <=> Crotonoyl-CoA + CO2 (R03028, EC 1.3.8.6, 7.2.4.5). Catalysed by carboxybiotin decarboxylase: A3L10_05730; glutaconyl-CoA/methylmalonyl-CoA decarboxylase subunit gamma: A3L10_05725; glutaconyl-CoA/methylmalonyl-CoA decarboxylase subunit delta: A3L10_05720.

[Compounds on the reference map, across all species]
Pyruvate; Acetyl-CoA; Oxaloacetate; Acetaldehyde; Catechol; Succinyl-CoA; Phenol; 4-Hydroxybenzoate; Benzoate; 2,3-Dihydroxybenzoate; 3,4-Dihydroxybenzoate; Acetoacetyl-CoA; Benzoyl-CoA; Glutaryl-CoA; Hydroquinone; 3-Hydroxybenzoate; 2-Hydroxy-2,4-pentadienoate; 2,5-Dihydroxybenzoate; 2-Hydroxymuconate semialdehyde; 3-Oxoadipate; Crotonoyl-CoA; Pimeloyl-CoA; (S)-3-Hydroxybutanoyl-CoA; 3-Carboxy-cis,cis-muconate; 2-Carboxy-2,5-dihydro-5-oxofuran-2-acetate; Benzene; Resorcinol; 2-Maleylacetate; 3-Oxoadipyl-CoA; Glutaconyl-1-CoA; cis,cis-Muconate; 2-Hydroxymuconate; 4-Methoxybenzoate; Benzene-1,2,4-triol; 4-Hydroxybenzoyl-CoA; gamma-Oxalocrotonate; 2-Oxo-2,3-dihydrofuran-5-acetate; 4-Hydroxy-2-oxopentanoate; 2-Pyrone-4,6-dicarboxylate; 3-Hydroxy-cis,cis-muconate; cis-1,2-Dihydrobenzene-1,2-diol; 4-Carboxy-4-hydroxy-2-oxoadipate; (1E,3E)-4-Hydroxybuta-1,3-diene-1,2,4-tricarboxylate; (1E)-4-Oxobut-1-ene-1,2,4-tricarboxylate; 3-Carboxy-2-hydroxymuconate semialdehyde; 4-Carboxy-2-hydroxymuconate semialdehyde; 3-Carboxy-2,5-dihydro-5-oxofuran-2-acetate; 2-Hydroxy-2-hydropyrone-4,6-dicarboxylate; Parapyruvate; 4-Methylene-2-oxoglutarate; (1R,6S)-1,6-Dihydroxycyclohexa-2,4-diene-1-carboxylate; Cyclohexa-1,5-diene-1-carbonyl-CoA; 2-Aminobenzenesulfonate; 3-Sulfocatechol; 3-Hydroxypimeloyl-CoA; 3-Oxopimeloyl-CoA; 6-Carboxyhex-2-enoyl-CoA; 6-Hydroxycyclohex-1-ene-1-carbonyl-CoA; Cyclohexa-2,5-diene-1-carbonyl-CoA; Cyclohexa-1,4-diene-1-carbonyl-CoA; Cyclohex-1-ene-1-carbonyl-CoA; 2-Hydroxycyclohexane-1-carbonyl-CoA; 2-Oxocyclohexane-1-carbonyl-CoA; 6-Oxocyclohex-1-ene-1-carbonyl-CoA; Cyclohexane-1-carboxylate; Cyclohexane-1-carbonyl-CoA; 5-Carboxy-2-pentenoyl-CoA; (S)-5-Oxo-2,5-dihydrofuran-2-acetate; 3,4-Didehydroadipyl-CoA; 3,4-Didehydroadipyl-CoA semialdehyde; 2,3-Epoxy-2,3-dihydrobenzoyl-CoA; 2,6-Dihydroxybenzoate

[Related pathways]
* Glycolysis / Gluconeogenesis; Citrate cycle (TCA cycle); Tyrosine metabolism; Phenylalanine metabolism; Aminobenzoate degradation; Folate biosynthesis
